UMP biosynthesis via de novo pathway in Ceratitis capitata

Class: Pyrimidine metabolism. Proteins placed by automatic annotation (unreviewed entries).

Sub-pathway: (S)-dihydroorotate from bicarbonate
Step 2 of 3: aspartate carbamoyltransferase (EC 2.1.3.2); carbamoyl-phosphate synthase (glutamine-hydrolyzing) (EC 6.3.5.5); dihydroorotase (EC 3.5.2.3); carbamoyl-phosphate synthase (ammonia) (EC 6.3.4.16); glutaminase (EC 3.5.1.2). Genes: PYR1 (W8AXF4)
  carbamoyl phosphate + L-aspartate = N-carbamoyl-L-aspartate + phosphate + H(+) [RHEA:20013]
  hydrogencarbonate + L-glutamine + 2 ATP + H2O = carbamoyl phosphate + L-glutamate + 2 ADP + phosphate + 2 H(+) [RHEA:18633]
  (S)-dihydroorotate + H2O = N-carbamoyl-L-aspartate + H(+) [RHEA:24296]
  hydrogencarbonate + NH4(+) + 2 ATP = carbamoyl phosphate + 2 ADP + phosphate + 2 H(+) [RHEA:18029]
  L-glutamine + H2O = L-glutamate + NH4(+) [RHEA:15889]

Sub-pathway: orotate from (S)-dihydroorotate (quinone route)
Step 1 of 1: dihydroorotate dehydrogenase (quinone) (EC 1.3.5.2). Genes: PYRD (W8C685)
  (S)-dihydroorotate + a quinone = orotate + a quinol [RHEA:30187]

Not placed at a step:
Member: dihydropyrimidine dehydrogenase (NADP(+)) (EC 1.3.1.2). Genes: DPYD (W8AWF0)
  5,6-dihydrouracil + NADP(+) = uracil + NADPH + H(+) [RHEA:18093]
Other members. Genes: UMPS (W8BLK2), CCAP1982_LOCUS4883 (A0A811UAA8), CCAP1982_LOCUS4823 (A0A811UB78)
